# Chromatin organisation > nucleosome remodeling > ISWI chromatin remodeling complexes > ISWI-CDD complex > component DDR

Organism: Lotus japonicus
Source: MapMan bin assignment (PLAZA 5.0)

Genes assigned to this bin (6):
- Lj2g0023885
- Lj1g0008131
- Lj1g0000285
- Lj4g0017526
- Lj1g0023838
- Lj1g0011123

Identifier: 12.4.2.4.1
Parent bin: Chromatin organisation > nucleosome remodeling > ISWI chromatin remodeling complexes > ISWI-CDD complex
